Peroxisome - Actinoalloteichus hymeniacidonis
KEGG pathway ahm04146
Organism: Actinoalloteichus hymeniacidonis (Prokaryotes > Bacteria > Actinomycetota > Actinoalloteichus)
Projected from a reference pathway through KEGG orthologs, so not all of it need apply to this organism.
Class: Cellular Processes > Transport and catabolism

[Genes]
* TL08_12600: acyl-CoA synthetase (AMP-forming)/AMP-acid ligase II [K01897; EC 6.2.1.3]
* TL08_21710: AMP-forming long-chain acyl-CoA synthetase [K01897; EC 6.2.1.3]
* TL08_25010: AMP-forming long-chain acyl-CoA synthetase [K01897; EC 6.2.1.3]
* TL08_04870: Zn-finger containing NTP pyrophosphohydrolase [K03426; EC 3.6.1.22]
* TL08_09980: serine-pyruvate aminotransferase/archaeal aspartate aminotransferase [K00830; EC 2.6.1.44, 2.6.1.45, 2.6.1.51]
* TL08_24485: isocitrate dehydrogenase (NADP) [K00031; EC 1.1.1.42]
* TL08_23595: hydroxymethylglutaryl-CoA lyase [K01640; EC 4.1.3.4]
* TL08_01150: catalase [K03781; EC 1.11.1.6]
* TL08_12310: catalase [K03781; EC 1.11.1.6]
* TL08_25850: Cu/Zn superoxide dismutase [K04565; EC 1.15.1.1]
* TL08_10725: superoxide dismutase [K04564; EC 1.15.1.1]
* TL08_17320: superoxide dismutase [K04564; EC 1.15.1.1]
